Organism: Cyclobacterium lianum. Proteins placed by automatic annotation (unreviewed entries).

Sub-pathway: D-fructose 6-phosphate from N-acetylneuraminate
Step 5 of 5: glucosamine-6-phosphate deaminase (EC 3.5.99.6). Genes: nagB (SAMN04488057_101354, A0A1M7IJF7)
  alpha-D-glucosamine 6-phosphate + H2O = beta-D-fructose 6-phosphate + NH4(+) [RHEA:12172]

Pathway: N-acetylneuraminate degradation (amino-sugar metabolism) in Cyclobacterium lianum.
